Spermidine biosynthesis in Aquipseudomonas guryensis

Class: Amine and polyamine biosynthesis. Proteins placed by automatic annotation (unreviewed entries).

Sub-pathway: spermidine from putrescine
Step 1 of 1: spermidine synthase (EC 2.5.1.16). Genes: speE (H3H45_17090, A0A7W4DEA6)
  S-adenosyl 3-(methylsulfanyl)propylamine + putrescine = S-methyl-5'-thioadenosine + spermidine + H(+) [RHEA:12721]
